Organism: Ostreococcus lucimarinus
Source: OlucimarinusCyc enzyme list, placed on PMN pathways by enzyme name (computationally predicted pathway/genome database)

Reactions in order:
1. H+ + H2O + cytidine => uridine + ammonium (EC 3.5.4.5)
   enzyme: cytidine deaminase, encoded by GWEUK.5.350.1
2. uridine + ATP => H+ + UMP + ADP (EC 2.7.1.48)
   enzyme: uridine kinase, encoded by OST_08_013_070, E_GWEUK.14.53.1, C_CHR_160078
3. cytidine + ATP => CMP + ADP + H+ (EC 2.7.1.48, 2.7.1.213)
   enzyme: cytidine kinase, encoded by FGENESH1_PG.C_CHR_15000127

Genes (5): GWEUK.5.350.1, OST_08_013_070, E_GWEUK.14.53.1, C_CHR_160078, FGENESH1_PG.C_CHR_15000127

The pathway described above is: pyrimidine ribonucleosides salvage I

Identifier: PWY-7193
Pathway class: Pyrimidine Nucleotide Salvage
Part of: superpathway of pyrimidine ribonucleosides salvage
Linked pathways: CMP -> CMP phosphorylation; UMP -> UTP and CTP de novo biosynthesis
Evidence in the reference record: experimental

Summary (from the reference record of this pathway):
General Background The essential ribonucleoside triphosphates (UTP and CTP) can be synthesized either de novo (see superpathway of pyrimidine ribonucleotides de novo biosynthesis) or by utilizing free pyrimidine bases (uracil and cytosine) or their nucleosides (uridine and cytidine) by importing them from the environment. Both free bases and nucleosides can be imported into the cell by specialized transporters [PMID 8982282, 22616996, 22857534]. On the other hand, nucleotides (which are phosphorylated) can not be imported due to their negative charge, and thus can not be salvaged from the environment. Salvage is very important for many types of organisms and cells. Studies with the plant Arabidopsis thaliana showed that uracil salvage is necessary for early development [PMID 19563437] and that uridine salvage plays a crucial role in photoassimilate allocation and partioning [PMID 21828290]. The inability to salvage uracil caused a light-dependent dramatic pale-green to albino phenotype, dwarfism and the inability to produce viable progeny in loss-of-function mutants [PMID 19563437]. In mammals it is generally accepted that only the liver and kidney maintain de novo pyrimidine and purine synthesis, and supply other tissues and organs, including the brain, with pyrimidine nucleosides (mainly uridine) and purine nucleosides and bases for nucleotide synthesis [PMID 11782482, 15772079, 16769123]. Any of the pyrimidine bases and pyrimidine nucleosides can in theory serve as a total source of pyrimidine for ribonucleoside triphosphates biosynthesis (and subsequently for deoxyribonucleoside triphosphates synthesis). It is well documented that yeast prefer to salvage nucleobases, while animals prefer the salvage of nucleosides. About This Pathway The key enzyme in this salvage pathway is uridine-cytidine kinase (also known as uridine kinase, EC 2.7.1.48). This enzyme catalyzes the phosphorylation of the nucleosides uridine and cytidine to their monophosphate forms. The enzyme is found in archaea, bacteria, fungi, plants and animals, although some differences exists among the enzymes. For example, the enzyme from Escherichia coli prefers GTP as the phosphate donor [PMID 211379], while the mammalian enzyme prefers ATP. The enzymes from Arabidopsis thaliana are dual-domain proteins, with the second domain resembling EC 2.4.2.9, uracil phosphoribosyltransferase, although they were shown to lack such activity [PMID 19563437]. Another enzyme that participates in the salvage of nucleosides is cytidine deaminase (EC 3.5.4.5). It has been shown in Escherichia coli that exogenously supplied cytidine is not directly converted to CMP. Instead, a very active cytidine deaminase converts it rapidly to uridine, which is phosphorylated to UMP, and eventually converted to UTP and CTP. However, exogenously supplied cytidine will be phosphorylated to CMP if cytidine deaminase is blocked by mutation. This pathway was shown to be the exclusive pyrimidine ribonucleoside salvage pathway operating in potato tubers [PMID 12244448].
